Organism: Helianthus annuus
Source: MapMan bin assignment (PLAZA 5.0)

Genes assigned to this bin (9):
HanXRQChr01g0016711, HanXRQChr08g0224541, HanXRQChr03g0091961, HanXRQChr08g0224311, HanXRQChr13g0422081, HanXRQChr15g0483001, HanXRQChr01g0016741, HanXRQChr11g0346711, HanXRQChr12g0378141

MapMan bin: RNA biosynthesis > transcriptional regulation > transcription factor (PHD)
Identifier: 15.5.29
Parent bin: RNA biosynthesis > transcriptional regulation
